Molybdopterin biosynthesis in Pyrofollis japonicus YC29

Genome GCF_033097485.1 (Crenarchaeota); 10 of 12 orthologous groups present.

- ModA, ABC-type molybdate transport system, periplasmic component (COG0725): SBG41_RS03700 (WP_317896203.1, 351 aa)
- MoaA, GTP 3',8-cyclase MoaA (COG2896; EC 4.1.99.22): SBG41_RS04685 (WP_317896497.1, 361 aa)
- MoaC, Molybdenum cofactor biosynthesis enzyme MoaC (COG0315; EC 4.6.1.17): SBG41_RS01880 (WP_317895853.1, 153 aa)
- MoaE, Molybdopterin synthase catalytic subunit MoaE (COG0314; EC 2.8.1.12): SBG41_RS05845 (WP_317894622.1, 220 aa)
- MoaD, Molybdopterin synthase sulfur carrier subunit MoaD (COG1977; EC 2.8.1.12): SBG41_RS06910 (WP_317894824.1, 91 aa), SBG41_RS08410 (WP_317895096.1, 94 aa)
- MobA, Molybdopterin-guanine dinucleotide biosynthesis protein A (COG0746; EC 2.7.7.77): SBG41_RS01470 (WP_317895773.1, 263 aa)
- MobB, Molybdopterin-guanine dinucleotide biosynthesis adapter protein (COG1763): SBG41_RS03945 (WP_317896250.1, 161 aa)
- ThiF, Molybdopterin biosynthesis adenylyltransferase (COG0476; EC 2.7.7.80): SBG41_RS09325 (WP_317895274.1, 247 aa)
- MoeA, Molybdopterin Mo-transferase (COG0303; EC 2.10.1.1): SBG41_RS06130 (WP_317894676.1, 437 aa)
- MoaB, Molybdopterin adenylyltransferase MoaB/MogA (COG0521; EC 2.7.7.75): SBG41_RS00535 (WP_317895589.1, 165 aa)
Not found in this genome: ModB (COG4149), ModC (COG4148)
